A KEGG organism pathway
Organism: Corynebacterium incognitum (Prokaryotes > Bacteria > Actinomycetota > Corynebacterium)
The steps and any description are KEGG's general ones. This genome's genes are matched to them by orthology.
Only part of this genome's gene assignments is listed here.

[Reaction sequence 1]
Step 1: ADP => dADP. dADP + Thioredoxin disulfide + H2O <=> Thioredoxin + ADP (R02017, EC 1.17.4.1). Catalysed by ribonucleoside-diphosphate reductase alpha chain: nrdE (H0194_03560); ribonucleoside-diphosphate reductase beta chain: nrdF (H0194_03555).
Step 2: dADP => dATP. ATP + dADP <=> ADP + dATP (R01137, EC 2.7.4.6). Catalysed by nucleoside-diphosphate kinase: ndk (H0194_03115), ndk (H0194_03135).
Step 3: New starting compound: GDP => dGDP. dGDP + Thioredoxin disulfide + H2O <=> GDP + Thioredoxin (R02019, EC 1.17.4.1). Catalysed by ribonucleoside-diphosphate reductase alpha chain: nrdE; ribonucleoside-diphosphate reductase beta chain: nrdF.
Step 4: dGDP => dGTP. ATP + dGDP <=> ADP + dGTP (R01857, EC 2.7.4.6). Catalysed by nucleoside-diphosphate kinase: ndk.
Step 5: New starting compound: CDP => dCDP. dCDP + Thioredoxin disulfide + H2O <=> Thioredoxin + CDP (R02024, EC 1.17.4.1). Catalysed by ribonucleoside-diphosphate reductase alpha chain: nrdE; ribonucleoside-diphosphate reductase beta chain: nrdF.
Step 6: dCDP <=> dCTP. ATP + dCDP <=> ADP + dCTP (R02326, EC 2.7.4.6). Catalysed by nucleoside-diphosphate kinase: ndk.
Step 7: New starting compound: UDP => dUDP. dUDP + Thioredoxin disulfide + H2O <=> Thioredoxin + UDP (R02018, EC 1.17.4.1). Catalysed by ribonucleoside-diphosphate reductase alpha chain: nrdE; ribonucleoside-diphosphate reductase beta chain: nrdF.
Step 8: dUDP <=> dUTP. ATP + dUDP <=> ADP + dUTP (R02331, EC 2.7.4.6). Catalysed by nucleoside-diphosphate kinase: ndk.

[Reaction sequence 2 (genes listed for only part of it)]
Step 1: UDP => dUDP. Reaction R02018 (nrdE, nrdF), as in step 7 of reaction sequence 1.
Step 2: dUDP <=> dUTP. Reaction R02331 (ndk), as in step 8 of reaction sequence 1.
Step 3: dUTP => dUMP. dUTP + H2O <=> dUMP + Diphosphate (R02100, EC 3.6.1.23). Catalysed by dUTP diphosphatase: dut (H0194_01070), dut (H0194_04655).
Step 4: dUMP => dTMP. Reaction R02101 or R06613.
Step 5: dTMP => dTDP. Reaction R02094.
Step 6: dTDP <=> dTTP. ATP + dTDP <=> ADP + dTTP (R02093, EC 2.7.4.6). Catalysed by nucleoside-diphosphate kinase: ndk.

[Further reactions]
* L-Glutamine => Carbamoyl phosphate. 2 ATP + L-Glutamine + HCO3- + H2O <=> 2 ADP + Orthophosphate + L-Glutamate + Carbamoyl phosphate (R00575, EC 6.3.5.5). Catalysed by carbamoyl-phosphate synthase large subunit: carB (H0194_00690); carbamoyl-phosphate synthase small subunit: carA (H0194_00695).
* N-Carbamoyl-L-aspartate <=> (S)-Dihydroorotate. (S)-Dihydroorotate + H2O <=> N-Carbamoyl-L-aspartate (R01993, EC 3.5.2.3). Catalysed by dihydroorotase: H0194_00700.
* Orotidine 5'-phosphate => UMP. Orotidine 5'-phosphate <=> UMP + CO2 (R00965, EC 4.1.1.23). Catalysed by orotidine-5'-phosphate decarboxylase: pyrF (H0194_00685).
* UDP <=> UTP. ATP + UDP <=> ADP + UTP (R00156, EC 2.7.4.6). Catalysed by nucleoside-diphosphate kinase: ndk.
* CTP <=> CDP. ATP + CDP <=> ADP + CTP (R00570, EC 2.7.4.6). Catalysed by nucleoside-diphosphate kinase: ndk.
* Uracil => UMP. UMP + Diphosphate <=> Uracil + 5-Phospho-alpha-D-ribose 1-diphosphate (R00966, EC 2.4.2.9). Catalysed by uracil phosphoribosyltransferase: upp (H0194_08075); pyrimidine operon attenuation protein / uracil phosphoribosyltransferase: pyrR (H0194_00710).
* dTTP => dTMP. dTTP + H2O <=> dTMP + Diphosphate (R11323, EC 3.6.1.-). Catalysed by nucleoside triphosphate pyrophosphatase: maf (H0194_08150).
* UTP => UMP. UTP + H2O <=> UMP + Diphosphate (R00662, EC 3.6.1.-). Catalysed by nucleoside triphosphate pyrophosphatase: maf.
* CTP => CMP. CTP + H2O <=> CMP + Diphosphate (R00515, EC 3.6.1.-). Catalysed by nucleoside triphosphate pyrophosphatase: maf.
* 2'-Deoxy-5-hydroxymethylcytidine-5'-diphosphate => 2'-Deoxy-5-hydroxymethylcytidine-5'-triphosphate. 2'-Deoxy-5-hydroxymethylcytidine-5'-diphosphate + ATP <=> 2'-Deoxy-5-hydroxymethylcytidine-5'-triphosphate + ADP (R00139, EC 2.7.4.6). Catalysed by nucleoside-diphosphate kinase: ndk.

This pathway is Pyrimidine metabolism - Corynebacterium incognitum.
KEGG pathway cik00240
Class: Metabolism > Nucleotide metabolism

[Modules complete in this genome]
* Deoxyribonucleotide biosynthesis, ADP/GDP/CDP/UDP => dATP/dGTP/dCTP/dUTP (M00053)
* Pyrimidine deoxyribonucleotide biosynthesis, UDP => dTTP (M00938)
